A KEGG organism pathway
Organism: Hippea maritima (Prokaryotes > Bacteria > Campylobacterota > Hippea)
Projected from a reference pathway through KEGG orthologs, so not all of it need apply to this organism.

Reactions
- 1-Acyl-sn-glycerol 3-phosphate => Phosphatidate. Phosphatidate + CoA <=> 1-Acyl-sn-glycerol 3-phosphate + Acyl-CoA (R02241, EC 2.3.1.51). Catalysed by 1-acyl-sn-glycerol-3-phosphate acyltransferase: Hipma_1303.
- Acyl phosphate + sn-Glycerol 3-phosphate => 1-Acyl-sn-glycerol 3-phosphate. Acyl phosphate + sn-Glycerol 3-phosphate <=> 1-Acyl-sn-glycerol 3-phosphate + Orthophosphate (R12241, EC 2.3.1.275). Catalysed by acyl phosphate:glycerol-3-phosphate acyltransferase: Hipma_0979.
- Acyl-[acyl-carrier protein] => Acyl phosphate. Acyl-[acyl-carrier protein] + Orthophosphate <=> Acyl phosphate + Acyl-carrier protein (R12240, EC 2.3.1.274). Catalysed by phosphate acyltransferase: Hipma_1216.

Name of this pathway: Glycerolipid metabolism - Hippea maritima
KEGG pathway hmr00561
Class: Metabolism > Lipid metabolism
